AGORA2 Myroides odoratimimus PR63039: Terpenoid backbone biosynthesis
Organism: Myroides odoratimimus PR63039
9 reactions and 1 gene.
Reactions are grouped by the subsystem they have in other AGORA2 strains.

reaction | equation | compartment | EC | gene rule | PMID
1-deoxy-D-xylulose 5-phosphate synthase | Glyceraldehyde 3-phosphate + proton + Pyruvate → Carbon dioxide + 1-deoxy-D-xylulose 5-phosphate | cytoplasm | 4.1.3.37 | Myroides_odoratimimus_PR63039__.RAST.CDS.1594 | -
1-deoxy-D-xylulose reductoisomerase | 1-deoxy-D-xylulose 5-phosphate + proton + Nicotinamide adenine dinucleotide phosphate - reduced → 2-C-methyl-D-erythritol 4-phosphate + Nicotinamide adenine dinucleotide phosphate | cytoplasm | 1.1.1.267 | - | -
2-C-methyl-D-erythritol 4-phosphate cytidylyltransferase | 2-C-methyl-D-erythritol 4-phosphate + CTP + proton → 4-(cytidine 5-diphospho)-2-C-methyl-D-erythritol + Diphosphate | cytoplasm | 2.7.7.60 | - | -
4-(cytidine 5-diphospho)-2-C-methyl-D-erythritol kinase | 4-(cytidine 5-diphospho)-2-C-methyl-D-erythritol + ATP → 2-phospho-4-(cytidine 5-diphospho)-2-C-methyl-D-erythritol + ADP + proton | cytoplasm | 2.7.1.148 | - | -
2-C-methyl-D-erythritol 2,4-cyclodiphosphate synthase | 2-phospho-4-(cytidine 5-diphospho)-2-C-methyl-D-erythritol → 2-C-methyl-D-erythritol 2,4-cyclodiphosphate + CMP | cytoplasm | 4.6.1.12 | - | -
2C-methyl-D-erythritol 2,4 cyclodiphosphate dehydratase | 2-C-methyl-D-erythritol 2,4-cyclodiphosphate + Nicotinamide adenine dinucleotide - reduced → 1-hydroxy-2-methyl-2-(E)-butenyl 4-diphosphate + Water + Nicotinamide adenine dinucleotide | cytoplasm | 1.17.7.1 | - | -
1-hydroxy-2-methyl-2-(E)-butenyl 4-diphosphate reductase (dmpp) | 1-hydroxy-2-methyl-2-(E)-butenyl 4-diphosphate + proton + Nicotinamide adenine dinucleotide - reduced → Dimethylallyl diphosphate + Water + Nicotinamide adenine dinucleotide | cytoplasm | 1.17.1.2 | - | -
prenyl transferase | Farnesyl diphosphate + 4 Isopentenyl diphosphate → all-trans-Heptaprenyl diphosphate + 4 Diphosphate | cytoplasm | 2.5.1.30 | - | -
all-trans-Heptaprenyltransferase | all-trans-Heptaprenyl diphosphate + Isopentenyl diphosphate → all-trans-Octaprenyl diphosphate + Diphosphate | cytoplasm | 2.5.1.90 | - | -